Organism: Phyllostachys edulis
Source: MapMan bin assignment (PLAZA 5.0)

Genes assigned to this bin (2):
- PH02Gene44242
- PH02Gene23316

MapMan bin: Phytohormone action > gibberellin > modification and degradation > gibberellin-A12 hydration enzyme (GAS2)
Identifier: 11.6.3.3
Parent bin: Phytohormone action > gibberellin > modification and degradation
